N(7)-methylguanine-tRNA biosynthesis in Manganibacter manganicus

Class: tRNA modification. Proteins placed by automatic annotation (unreviewed entries).

Member: tRNA (guanine(46)-N(7))-methyltransferase (EC 2.1.1.33). Genes: trmB (BFN67_04105, A0A1V8RNP9)
  guanosine(46) in tRNA + S-adenosyl-L-methionine = N(7)-methylguanosine(46) in tRNA + S-adenosyl-L-homocysteine [RHEA:42708]
